L-lysine biosynthesis via DAP pathway in Paracidovorax cattleyae

Class: Amino-acid biosynthesis. Proteins placed by automatic annotation (unreviewed entries).

Sub-pathway: (S)-tetrahydrodipicolinate from L-aspartate
Step 1 of 4: aspartate kinase (EC 2.7.2.4). Genes: SAMN04489708_109153 (A0A1H0R576)
  L-aspartate + ATP = 4-phospho-L-aspartate + ADP [RHEA:23776]
Step 2 of 4: aspartate-semialdehyde dehydrogenase (EC 1.2.1.11). Genes: asd (SAMN04489708_101180, A0A1H0KCP6)
  L-aspartate 4-semialdehyde + phosphate + NADP(+) = 4-phospho-L-aspartate + NADPH + H(+) [RHEA:24284]
Step 3 of 4: 4-hydroxy-tetrahydrodipicolinate synthase (EC 4.3.3.7). Genes: dapA (SAMN04489708_10164, A0A1H0K3H1), dapA (SAMN04489708_101155, A0A1H0KAN6)
  L-aspartate 4-semialdehyde + pyruvate = (2S,4S)-4-hydroxy-2,3,4,5-tetrahydrodipicolinate + H2O + H(+) [RHEA:34171]
Step 4 of 4: 4-hydroxy-tetrahydrodipicolinate reductase (EC 1.17.1.8). Genes: dapB (SAMN04489708_106158, A0A1H0PHJ4)
  (S)-2,3,4,5-tetrahydrodipicolinate + NAD(+) + H2O = (2S,4S)-4-hydroxy-2,3,4,5-tetrahydrodipicolinate + NADH + H(+) [RHEA:35323]
  (S)-2,3,4,5-tetrahydrodipicolinate + NADP(+) + H2O = (2S,4S)-4-hydroxy-2,3,4,5-tetrahydrodipicolinate + NADPH + H(+) [RHEA:35331]

Sub-pathway: LL-2,6-diaminopimelate from (S)-tetrahydrodipicolinate (succinylase route)
Step 1 of 3: 2,3,4,5-tetrahydropyridine-2,6-dicarboxylate N-succinyltransferase (EC 2.3.1.117). Genes: dapD (SAMN04489708_12564, A0A1H0VES0)
  (S)-2,3,4,5-tetrahydrodipicolinate + succinyl-CoA + H2O = (S)-2-succinylamino-6-oxoheptanedioate + CoA [RHEA:17325]
Step 3 of 3: succinyl-diaminopimelate desuccinylase (EC 3.5.1.18). Genes: SAMN04489708_101306 (A0A1H0KPB4), dapE (SAMN04489708_12562, A0A1H0VF46)
  N-succinyl-(2S,6S)-2,6-diaminopimelate + H2O = (2S,6S)-2,6-diaminopimelate + succinate [RHEA:22608]

Sub-pathway: DL-2,6-diaminopimelate from LL-2,6-diaminopimelate
Step 1 of 1: diaminopimelate epimerase (EC 5.1.1.7). Genes: dapF (SAMN04489708_12011, A0A1H0UHZ2)
  (2S,6S)-2,6-diaminopimelate = meso-2,6-diaminopimelate [RHEA:15393]

Sub-pathway: L-lysine from DL-2,6-diaminopimelate
Step 1 of 1: diaminopimelate decarboxylase (EC 4.1.1.20). Genes: lysA (SAMN04489708_11919, A0A1H0UC96)
  meso-2,6-diaminopimelate + H(+) = L-lysine + CO2 [RHEA:15101]
